Nitrogen metabolism in Pseudomonas otitidis LNU E 001
Subsystem of AGORA2 Pseudomonas otitidis LNU E 001, a genome-scale metabolic model of Pseudomonas otitidis LNU E 001, version 2.01. It holds 8 reactions and 5 genes.
Reactions are grouped by the subsystem they have in other AGORA2 strains.

1. carbamate hydro-lyase, EC 4.2.1.104
   Cyanate + H2O => Carbamate  (cytoplasm)
   Genes: CR65_RS0108355
   MetaNetX MNXR17227

2. carbamate hydro-lyase, EC 4.2.1.104
   Carbamate + 2 H+ <=> CO2 + Ammonium  (cytoplasm)
   Genes: CR65_RS0108355
   MetaNetX MNXR81877

3. Cyanate C-N-lyase
   Cyanate + H+ + Bicarbonate <=> Carbamate + CO2  (cytoplasm)
   Genes: CR65_RS0108355

4. Nitrogen:(NAD) oxidoreductase (N2O-forming), EC 1.7.2.4
   H+ + Nitrous oxide + NADH => H2O + Nitrogen + NAD+  (cytoplasm)
   Genes: CR65_RS0109370
   MetaNetX MNXR29250

5. Cytochrome cd1 nitrite reductase (EC:1.7.2.1)
   Ferricytochrome c + H2O + Nitric oxide <=> Ferrocytochrome C + 2 H+ + Nitrite  (cytoplasm)
   Genes: CR65_RS0115810
   MetaNetX MNXR71323

6. nitric oxide dioxygenase, EC 1.14.12.17
   NADH + 2 Nitric oxide + 2 O2 => H+ + NAD+ + 2 Nitrate  (cytoplasm)
   Genes: CR65_RS0106870
   MetaNetX MNXR3849

7. nitric oxide dioxygenase, EC 1.14.12.17
   NADPH + 2 Nitric oxide + 2 O2 => H+ + NADP+ + 2 Nitrate  (cytoplasm)
   Genes: CR65_RS0106870
   MetaNetX MNXR3850

8. Ureidoglycolate hydrolase, EC 3.5.3.19
   H2O + 2 H+ + (-)-Ureidoglycolate => CO2 + glyoxylate + 2 Ammonium  (cytoplasm)
   Genes: CR65_RS0103070
   MetaNetX MNXR84388